L-homocysteine biosynthesis in Aeromicrobium marinum DSM 15272

Class: Amino-acid biosynthesis. Proteins placed by automatic annotation (unreviewed entries).

Sub-pathway: L-homocysteine from S-adenosyl-L-homocysteine
Step 1 of 1: adenosylhomocysteinase (EC 3.13.2.1). Genes: ahcY (HMPREF0063_11882, E2SDU6)
  S-adenosyl-L-homocysteine + H2O = L-homocysteine + adenosine [RHEA:21708]
